Metabolism of xenobiotics by cytochrome P450 in Vibrio ziniensis
Subsystem of 2711221.3 (emmamglass/ProbioticsAndWomensHealth), a genome-scale metabolic model of Vibrio ziniensis. It holds 24 reactions and 13 genes.
The model file names no subsystems; reactions are grouped by the subsystem or pathway that their identifiers have in BiGG, VMH, KEGG or MetaCyc, so a group may be only a fragment of its pathway.
Identifiers like hya:HY04AAS1_1631 are KEGG genes, often of other species, which seem to stand in for this genome's matching genes.

- Chloral hydrate + NADH + H+ <-> Trichloroethanol + H2O + NAD in the cytosol. Trichloroethanol:NAD+ oxidoreductase (EC 1.1.1.1), encoded by hya:HY04AAS1_1631 or vas:GT360_17990 or paa:Paes_1246 or lpx:ASU28_03175 or rle:pRL100135 or vfl:AL536_16730.
- 2,3-Epoxyaflatoxin B1 + GSH <-> Aflatoxin B1exo-8,9-epoxide-GSH in the cytosol. glutathione-S-transferase (EC 2.5.1.18), encoded by rsy:RSUY_14130 or sjp:SJA_C1-19860 or vfl:AL536_00665 or lbo:LBWT_5630 or vvy:VV1856 or bxe:Bxe_B1268.
- 2,2-Dichlorooxirane + GSH <-> 2-(S-Glutathionyl)acetyl chloride + Cl- + H+ in the cytosol. 1,1-Dichloroethylene-Epoxide:Glutathione S-(Chloroepoxyethyl)Transferase [2-(S-Glutathionyl)Acetyl-Chloride-Forming] (EC 2.5.1.18), encoded by rsy:RSUY_14130 or sjp:SJA_C1-19860 or vfl:AL536_00665 or lbo:LBWT_5630 or vvy:VV1856 or bxe:Bxe_B1268.
- TCE + GSH <-> DCVG + H+ + Cl- in the cytosol. Trichloroethene:Glutathione S-(1,2-Dichlorovinyl)Transferase (EC 2.5.1.18), encoded by rsy:RSUY_14130 or sjp:SJA_C1-19860 or vfl:AL536_00665 or lbo:LBWT_5630 or vvy:VV1856 or bxe:Bxe_B1268.
- GSH + 2-(S-Glutathionyl)acetyl chloride <-> 2-(S-Glutathionyl)acetyl glutathione + H+ + Cl- in the cytosol. 2-(S-Glutathionyl)Acetyl-Chloride:Glutathione 2-(S-Glutathionyl)Acetyltransferase (EC 2.5.1.18), encoded by rsy:RSUY_14130 or sjp:SJA_C1-19860 or vfl:AL536_00665 or lbo:LBWT_5630 or vvy:VV1856 or bxe:Bxe_B1268.
- Chloroacetyl chloride + GSH <-> S-(2-Chloroacetyl)glutathione + H+ + Cl- in the cytosol. Chloroacetyl-Chloride:Glutathione S-Chloroacetyltransferase (EC 2.5.1.18), encoded by rsy:RSUY_14130 or sjp:SJA_C1-19860 or vfl:AL536_00665 or lbo:LBWT_5630 or vvy:VV1856 or bxe:Bxe_B1268.
- 1-Nitronaphthalene-5,6-oxide + GSH <-> 1-Nitro-5-hydroxy-6-glutathionyl-5,6-dihydronaphthalene in the cytosol. 1-Nitro-5-Hydroxy-6-Glutathionyl-5,6-Dihydronaphthalene Glutathione-Lyase (Epoxide-Forming) (EC 2.5.1.18), encoded by rsy:RSUY_14130 or sjp:SJA_C1-19860 or vfl:AL536_00665 or lbo:LBWT_5630 or vvy:VV1856 or bxe:Bxe_B1268.
- 1-Nitronaphthalene-7,8-oxide + GSH <-> 1-Nitro-7-hydroxy-8-glutathionyl-7,8-dihydronaphthalene in the cytosol. 1-Nitro-7-Hydroxy-8-Glutathionyl-7,8-Dihydronaphthalene Glutathione-Lyase (Epoxide-Forming) (EC 2.5.1.18), encoded by rsy:RSUY_14130 or sjp:SJA_C1-19860 or vfl:AL536_00665 or lbo:LBWT_5630 or vvy:VV1856 or bxe:Bxe_B1268.
- Bromobenzene-2,3-oxide + GSH <-> 2,3-Dihydro-2-S-glutathionyl-3-hydroxy bromobenzene in the cytosol. 2,3-Dihydro-2-S-Glutathionyl-3-Hydroxy Bromobenzene Glutathione-Lyase (Epoxide-Forming) (EC 2.5.1.18), encoded by rsy:RSUY_14130 or sjp:SJA_C1-19860 or vfl:AL536_00665 or lbo:LBWT_5630 or vvy:VV1856 or bxe:Bxe_B1268.
- Benzo[a]pyrene-cis-7,8-dihydrodiol + GSH <-> 7,8-Dihydro-7-hydroxy-8-S-glutathionyl-benzo[a]pyrene + H2O in the cytosol. 7,8-dihydro-7-hydroxy-8-S-glutathionyl-benzo[a]pyrene hydrolase (EC 2.5.1.18), encoded by rsy:RSUY_14130 or sjp:SJA_C1-19860 or vfl:AL536_00665 or lbo:LBWT_5630 or vvy:VV1856 or bxe:Bxe_B1268.
- (1S,2R)-Naphthalene epoxide + GSH <-> (1S)-Hydroxy-(2S)-glutathionyl-1,2-dihydronaphthalene in the cytosol. (1S)-Hydroxy-(2S)-Glutathionyl-1,2-Dihydronaphthalene Glutathione-Lyase (Epoxide-Forming) (EC 2.5.1.18), encoded by rsy:RSUY_14130 or sjp:SJA_C1-19860 or vfl:AL536_00665 or lbo:LBWT_5630 or vvy:VV1856 or bxe:Bxe_B1268.
- 2,2-Dichloroacetaldehyde + GSH <-> S-(2,2-Dichloro-1-hydroxy)ethyl glutathione in the cytosol. S-(2,2-Dichloro-1-Hydroxy)Ethyl-Glutathione 2,2-Dichloroacetaldehyde-Lyase (Glutathione-Forming) (EC 2.5.1.18), encoded by rsy:RSUY_14130 or sjp:SJA_C1-19860 or vfl:AL536_00665 or lbo:LBWT_5630 or vvy:VV1856 or bxe:Bxe_B1268.
- Benzo[a]pyrene-4,5-oxide + GSH <-> 4,5-Dihydro-4-hydroxy-5-S-glutathionyl-benzo[a]pyrene in the cytosol. 4,5-Dihydro-4-Hydroxy-5-S-Glutathionyl-Benzo[A]Pyrene Glutathione-Lyase (Epoxide-Forming) (EC 2.5.1.18), encoded by rsy:RSUY_14130 or sjp:SJA_C1-19860 or vfl:AL536_00665 or lbo:LBWT_5630 or vvy:VV1856 or bxe:Bxe_B1268.
- 2-Bromoacetaldehyde + GSH <-> HBr + S-(Formylmethyl)glutathione + H+ in the cytosol. 2-Bromoacetaldehyde:Glutathione S-(Formylmethyl)Transferase (EC 2.5.1.18), encoded by rsy:RSUY_14130 or sjp:SJA_C1-19860 or vfl:AL536_00665 or lbo:LBWT_5630 or vvy:VV1856 or bxe:Bxe_B1268.
- 1,2-Dibromoethane + GSH <-> Glutathione episulfonium ion + H+ + 2 HBr in the cytosol. 1,2-Dibromoethane:Glutathione Ethylenetransferase (EC 2.5.1.18), encoded by rsy:RSUY_14130 or sjp:SJA_C1-19860 or vfl:AL536_00665 or lbo:LBWT_5630 or vvy:VV1856 or bxe:Bxe_B1268.
- GSH + (1S,2R)-Naphthalene epoxide <-> (1R)-Glutathionyl-(2R)-hydroxy-1,2-dihydronaphthalene in the cytosol. (1R)-Glutathionyl-(2R)-Hydroxy-1,2-Dihydronaphthalene Glutathione-Lyase (Epoxide-Forming) (EC 2.5.1.18), encoded by rsy:RSUY_14130 or sjp:SJA_C1-19860 or vfl:AL536_00665 or lbo:LBWT_5630 or vvy:VV1856 or bxe:Bxe_B1268.
- Bromobenzene-3,4-oxide + GSH <-> 3,4-Dihydro-3-hydroxy-4-S-glutathionyl bromobenzene in the cytosol. 3,4-Dihydro-3-Hydroxy-4-S-Glutathionyl Bromobenzene Glutathione-Lyase (Epoxide-Forming) (EC 2.5.1.18), encoded by rsy:RSUY_14130 or sjp:SJA_C1-19860 or vfl:AL536_00665 or lbo:LBWT_5630 or vvy:VV1856 or bxe:Bxe_B1268.
- GSH + 1-Nitronaphthalene-5,6-oxide <-> 1-Nitro-5-glutathionyl-6-hydroxy-5,6-dihydronaphthalene in the cytosol. 1-Nitro-5-Glutathionyl-6-Hydroxy-5,6-Dihydronaphthalene Glutathione-Lyase (Epoxide-Forming) (EC 2.5.1.18), encoded by rsy:RSUY_14130 or sjp:SJA_C1-19860 or vfl:AL536_00665 or lbo:LBWT_5630 or vvy:VV1856 or bxe:Bxe_B1268.
- (1R,2S)-Naphthalene epoxide + GSH <-> (1R)-Hydroxy-(2R)-glutathionyl-1,2-dihydronaphthalene in the cytosol. (1R)-Hydroxy-(2R)-Glutathionyl-1,2-Dihydronaphthalene Glutathione-Lyase (Epoxide-Forming) (EC 2.5.1.18), encoded by rsy:RSUY_14130 or sjp:SJA_C1-19860 or vfl:AL536_00665 or lbo:LBWT_5630 or vvy:VV1856 or bxe:Bxe_B1268.
- GSH + 1-Nitronaphthalene-7,8-oxide <-> 1-Nitro-7-glutathionyl-8-hydroxy-7,8-dihydronaphthalene in the cytosol. 1-Nitro-7-Glutathionyl-8-Hydroxy-7,8-Dihydronaphthalene Glutathione-Lyase (Epoxide-Forming) (EC 2.5.1.18), encoded by rsy:RSUY_14130 or sjp:SJA_C1-19860 or vfl:AL536_00665 or lbo:LBWT_5630 or vvy:VV1856 or bxe:Bxe_B1268.
- 6-[2,3-Dihydroxy-1-(hydroxymethyl)propyl]-1,2-dihydro-7-hydroxy-9-methoxy-cyclopenta[c][1]benzopyran-3,4-dione -> 2 H+ + alpha-(1,2-Dihydroxyethyl)-1,2,3,4-tetrahydro-7-hydroxy-9-methoxy-3,4-dioxocyclopenta[c][1]benzopyran-6-acetaldehyde in the cytosol. R09415, encoded by mbj:KQ51_00727.
- alpha-(1,2-Dihydroxyethyl)-1,2,3,4-tetrahydro-7-hydroxy-9-methoxy-3,4-dioxocyclopenta[c][1]benzopyran-6-acetaldehyde -> 2 H+ + Aflatoxin B1 dialdehyde in the cytosol. R09413, encoded by mbj:KQ51_00727.
- 6-[2,3-Dihydroxy-1-(hydroxymethyl)propyl]-1,2-dihydro-7-hydroxy-9-methoxy-cyclopenta[c][1]benzopyran-3,4-dione -> 2 H+ + 1,2,3,4-Tetrahydro-alpha,7-dihydroxy-beta-(hydroxymethyl)-9-methoxy-3,4-dioxocyclopenta[c][1]benzopyran-6-propanal in the cytosol. R09414, encoded by mbj:KQ51_00727.
- 1,2,3,4-Tetrahydro-alpha,7-dihydroxy-beta-(hydroxymethyl)-9-methoxy-3,4-dioxocyclopenta[c][1]benzopyran-6-propanal -> Aflatoxin B1 dialdehyde + 2 H+ in the cytosol. R09412, encoded by mbj:KQ51_00727.